MapMan bin: Photosynthesis > calvin cycle > ribulose-1,5-bisphosphat carboxylase/oxygenase (RuBisCo) activity > RuBisCo regulation > carboxy-D-arabinitol-1-phosphatase (CA1PP)
Species: Amborella trichopoda
Database: MapMan bin assignment (PLAZA 5.0)
Identifier: 1.2.1.3.4
Parent bin: Photosynthesis > calvin cycle > ribulose-1,5-bisphosphat carboxylase/oxygenase (RuBisCo) activity > RuBisCo regulation

Genes assigned to this bin (1):
- ATR0820G288
